L-lysine biosynthesis via AAA pathway in Sulfitobacter brevis

Class: Amino-acid biosynthesis. Proteins placed by automatic annotation (unreviewed entries).

Sub-pathway: L-lysine from L-alpha-aminoadipate (fungal route)
Step 3 of 3: saccharopine dehydrogenase (NAD(+), L-lysine-forming) (EC 1.5.1.7). Genes: SAMN04488523_10331 (A0A1I1VLP4)
  L-saccharopine + NAD(+) + H2O = L-lysine + 2-oxoglutarate + NADH + H(+) [RHEA:12440]
